Organism: Rhizobium sophoriradicis. Proteins placed by automatic annotation (unreviewed entries).

Sub-pathway: L-serine from 3-phospho-D-glycerate
Step 1 of 3: phosphoglycerate dehydrogenase (EC 1.1.1.95). Genes: CPT34_25630 (A0A2A5KMM6)
  (2R)-3-phosphoglycerate + NAD(+) = 3-phosphooxypyruvate + NADH + H(+) [RHEA:12641]
Step 2 of 3: phosphoserine transaminase (EC 2.6.1.52). Genes: CPT34_25635 (A0A2A5KMM4)
  O-phospho-L-serine + 2-oxoglutarate = 3-phosphooxypyruvate + L-glutamate [RHEA:14329]
Step 3 of 3: phosphoserine phosphatase (EC 3.1.3.3). Genes: serB (CPT34_16420, A0A2A5KT71)
  O-phospho-L-serine + H2O = L-serine + phosphate [RHEA:21208]
  O-phospho-D-serine + H2O = D-serine + phosphate [RHEA:24873]

Pathway: L-serine biosynthesis (amino-acid biosynthesis) in Rhizobium sophoriradicis.
